Chorismate biosynthesis in Nakamurella alba

Class: Metabolic intermediate biosynthesis. Proteins placed by automatic annotation (unreviewed entries).

Sub-pathway: chorismate from D-erythrose 4-phosphate and phosphoenolpyruvate
Step 1 of 7: 3-deoxy-7-phosphoheptulonate synthase (EC 2.5.1.54). Genes: GIS00_25930 (A0A7K1FT95)
  D-erythrose 4-phosphate + phosphoenolpyruvate + H2O = 7-phospho-2-dehydro-3-deoxy-D-arabino-heptonate + phosphate [RHEA:14717]
Step 2 of 7: 3-dehydroquinate synthase (EC 4.2.3.4). Genes: aroB (GIS00_03135, A0A7K1FFQ2)
  7-phospho-2-dehydro-3-deoxy-D-arabino-heptonate = 3-dehydroquinate + phosphate [RHEA:21968]
Step 3 of 7: 3-dehydroquinate dehydratase (EC 4.2.1.10). Genes: GIS00_12830 (A0A7K1FL50), aroQ (GIS00_22040, A0A7K1FR48)
  3-dehydroquinate = 3-dehydroshikimate + H2O [RHEA:21096]
Step 5 of 7: shikimate kinase (EC 2.7.1.71). Genes: aroK (GIS00_03130, A0A7K1FFQ1)
  shikimate + ATP = 3-phosphoshikimate + ADP + H(+) [RHEA:13121]
Step 6 of 7: 3-phosphoshikimate 1-carboxyvinyltransferase (EC 2.5.1.19). Genes: aroA (GIS00_03380, A0A7K1FFV6)
  3-phosphoshikimate + phosphoenolpyruvate = 5-O-(1-carboxyvinyl)-3-phosphoshikimate + phosphate [RHEA:21256]
Step 7 of 7: chorismate synthase (EC 4.2.3.5). Genes: aroC (GIS00_03125, A0A7K1FFT7)
  5-O-(1-carboxyvinyl)-3-phosphoshikimate = chorismate + phosphate [RHEA:21020]
